Lysine biosynthesis in Quatrionicoccus australiensis D9

Genome GCF_020510525.1 (Betaproteobacteria); 10 of 12 orthologous groups present.

- MetL1, Aspartate kinase (COG0527; EC 2.7.2.4): KI612_RS10720 (WP_226440082.1, 406 aa)
  L-aspartate + ATP = 4-phospho-L-aspartate + ADP
- Asd, Aspartate-semialdehyde dehydrogenase (COG0136; EC 1.2.1.11): KI612_RS15845 (WP_226441033.1, 377 aa)
  L-aspartate 4-semialdehyde + phosphate + NADP(+) = 4-phospho-L-aspartate + NADPH + H(+)
- DapA, 4-hydroxy-tetrahydrodipicolinate synthase (COG0329; EC 4.3.3.7): KI612_RS15965 (WP_226441056.1, 292 aa)
  L-aspartate 4-semialdehyde + pyruvate = (2S,4S)-4-hydroxy-2,3,4,5-tetrahydrodipicolinate + H2O + H(+)
- DapB, 4-hydroxy-tetrahydrodipicolinate reductase (COG0289; EC 1.17.1.8): KI612_RS15645 (WP_226440993.1, 268 aa)
  (1) (S)-2,3,4,5-tetrahydrodipicolinate + NAD(+) + H2O = (2S,4S)-4-hydroxy-2,3,4,5-tetrahydrodipicolinate + NADH + H(+). (2) (S)-2,3,4,5-tetrahydrodipicolinate + NADP(+) + H2O = (2S,4S)-4-hydroxy-2,3,4,5-tetrahydrodipicolinate + NADPH + H(+)
- DapD, Tetrahydrodipicolinate N-succinyltransferase (COG2171; EC 2.3.1.117): KI612_RS12710 (WP_226440449.1, 272 aa)
  (S)-2,3,4,5-tetrahydrodipicolinate + succinyl-CoA + H2O = (S)-2-succinylamino-6-oxoheptanedioate + CoA
- AbgB, N-acetyldiaminopimelate deacetylase (COG1473; EC 3.5.1.47): KI612_RS00335 (WP_226441840.1, 391 aa)
  N-acetyl-(2S,6S)-2,6-diaminopimelate + H2O = (2S,6S)-2,6-diaminopimelate + acetate
- DapF, Diaminopimelate epimerase (COG0253; EC 5.1.1.7): KI612_RS00885 (WP_226441954.1, 276 aa)
  (2S,6S)-2,6-diaminopimelate = meso-2,6-diaminopimelate
- LysA, Diaminopimelate decarboxylase (COG0019; EC 4.1.1.20): KI612_RS00960 (WP_226441970.1, 420 aa), KI612_RS07995 (WP_226443285.1, 416 aa)
  meso-2,6-diaminopimelate + H(+) = L-lysine + CO2
- ARO8, 2-aminoadipate aminotransferase (COG1167; EC 2.6.1.39): KI612_RS08525 (WP_226443449.1, 473 aa), KI612_RS09940 (WP_226444059.1, 475 aa), KI612_RS11160 (WP_226440160.1, 396 aa)
  L-2-aminoadipate + 2-oxoglutarate = 2-oxoadipate + L-glutamate
- LysX, LysW-2-aminoadipate ligase (COG0189; EC 6.3.2.43): KI612_RS00050 (WP_226441787.1, 340 aa), KI612_RS17885 (WP_226441408.1, 410 aa)
  [amino-group carrier protein]-C-terminal-L-glutamate + L-2-aminoadipate + ATP = [amino-group carrier protein]-C-terminal-N-(1,4-dicarboxybutan-1-yl)-L-glutamine + ADP + phosphate + H(+)
Not found in this genome: Lys2b (COG3320), Saccharopine reductase (COG1748)
